Phytohormone action > jasmonic acid > conjugation and degradation > jasmonoyl-amino acid synthetase (JAR1)
Medicago truncatula, MapMan bin assignment (PLAZA 5.0)

Identifier: 11.7.3.2
Parent bin: Phytohormone action > jasmonic acid > conjugation and degradation

Genes assigned to this bin (5):
Medtr7g117110, Medtr8g027920, Medtr8g027955, Medtr8g027965, Medtr8g027970
